# Carbon fixation in photosynthetic organisms - Thermoproteus tenax
KEGG pathway ttn00710
Organism: Thermoproteus tenax (Prokaryotes > Archaea > Thermoproteota > Thermoproteus)
Derived from the reference map by orthology, which does not show that the pathway is active here.
Class: Metabolism > Energy metabolism

## CAM (Crassulacean acid metabolism), dark (module M00168, complete in this genome)
1. Phosphoenolpyruvate + CO2 => Oxaloacetate. Orthophosphate + Oxaloacetate <=> H2O + Phosphoenolpyruvate + CO2 (R00345, EC 4.1.1.31). Catalysed by phosphoenolpyruvate carboxylase: pepC-1 (TTX_1107), pepC-2 (TTX_1829).
2. Oxaloacetate => (S)-Malate. (S)-Malate + NAD+ <=> Oxaloacetate + NADH + H+ (R00342, EC 1.1.1.37). Catalysed by malate dehydrogenase: mdh (TTX_1427).

## Further reactions
  3-Phospho-D-glycerate => 3-Phospho-D-glyceroyl phosphate. ATP + 3-Phospho-D-glycerate <=> ADP + 3-Phospho-D-glyceroyl phosphate (R01512, EC 2.7.2.3). Catalysed by phosphoglycerate kinase: pgk (TTX_1535).
  3-Phospho-D-glyceroyl phosphate => D-Glyceraldehyde 3-phosphate. D-Glyceraldehyde 3-phosphate + Orthophosphate + NAD+ <=> 3-Phospho-D-glyceroyl phosphate + NADH + H+ (R01061, EC 1.2.1.59). Catalysed by glyceraldehyde-3-phosphate dehydrogenase (NAD(P)+) (phosphorylating): gap (TTX_1534).
  3-Phospho-D-glyceroyl phosphate => D-Glyceraldehyde 3-phosphate. D-Glyceraldehyde 3-phosphate + Orthophosphate + NADP+ <=> 3-Phospho-D-glyceroyl phosphate + NADPH + H+ (R01063, EC 1.2.1.59). Catalysed by glyceraldehyde-3-phosphate dehydrogenase (NAD(P)+) (phosphorylating): gap.
  D-Glyceraldehyde 3-phosphate <=> Glycerone phosphate (R01015, EC 5.3.1.1). Catalysed by triosephosphate isomerase (TIM): tpi (TTX_0494).
  D-Glyceraldehyde 3-phosphate + Glycerone phosphate => D-Fructose 1,6-bisphosphate. D-Fructose 1,6-bisphosphate <=> Glycerone phosphate + D-Glyceraldehyde 3-phosphate (R01068, EC 4.1.2.13). Catalysed by fructose-bisphosphate aldolase, class I: fba (TTX_1278).
  D-Fructose 6-phosphate + D-Glyceraldehyde 3-phosphate <=> D-Erythrose 4-phosphate + D-Xylulose 5-phosphate (R01067, EC 2.2.1.1). Catalysed by transketolase: tktB (TTX_1753), tktA (TTX_1754).
  D-Erythrose 4-phosphate + Glycerone phosphate => Sedoheptulose 1,7-bisphosphate. Sedoheptulose 1,7-bisphosphate <=> Glycerone phosphate + D-Erythrose 4-phosphate (R01829, EC 4.1.2.13). Catalysed by fructose-bisphosphate aldolase, class I: fba.
  Sedoheptulose 7-phosphate + D-Glyceraldehyde 3-phosphate <=> D-Ribose 5-phosphate + D-Xylulose 5-phosphate (R01641, EC 2.2.1.1). Catalysed by transketolase: tktB, tktA.
  D-Ribose 5-phosphate <=> D-Ribulose 5-phosphate (R01056, EC 5.3.1.6). Catalysed by ribose 5-phosphate isomerase A: rpiA (TTX_2039).
  Pyruvate => Phosphoenolpyruvate. ATP + Pyruvate + Orthophosphate <=> AMP + Phosphoenolpyruvate + Diphosphate (R00206, EC 2.7.9.1). Catalysed by pyruvate, orthophosphate dikinase: ppdK (TTX_0683).

## Modules complete in this genome
  CAM (Crassulacean acid metabolism), dark (M00168)
